NAD(+) biosynthesis in Pseudoalteromonas phenolica

Class: Cofactor biosynthesis. Proteins placed by automatic annotation (unreviewed entries).

Sub-pathway: iminoaspartate from L-aspartate (oxidase route)
Step 1 of 1: L-aspartate oxidase (EC 1.4.3.16). Genes: PP2015_1961 (A0A0S2K296)
  L-aspartate + O2 = iminosuccinate + H2O2 [RHEA:25876]

Sub-pathway: quinolinate from iminoaspartate
Step 1 of 1: quinolinate synthase (EC 2.5.1.72). Genes: nadA (PP2015_1915, A0A0S2K2W8)
  iminosuccinate + dihydroxyacetone phosphate = quinolinate + phosphate + 2 H2O + H(+) [RHEA:25888]

Sub-pathway: nicotinate D-ribonucleotide from quinolinate
Step 1 of 1: nicotinate-nucleotide diphosphorylase (carboxylating) (EC 2.4.2.19). Genes: PP2015_575 (A0A0S2JYH4)
  nicotinate beta-D-ribonucleotide + CO2 + diphosphate = quinolinate + 5-phospho-alpha-D-ribose 1-diphosphate + 2 H(+) [RHEA:12733]

Sub-pathway: deamido-NAD(+) from nicotinate D-ribonucleotide
Step 1 of 1: nicotinate-nucleotide adenylyltransferase (EC 2.7.7.18). Genes: nadD (PP2015_2659, A0A0S2K3T4)
  nicotinate beta-D-ribonucleotide + ATP + H(+) = deamido-NAD(+) + diphosphate [RHEA:22860]

Sub-pathway: NAD(+) from deamido-NAD(+) (ammonia route)
Step 1 of 1: NAD(+) synthase (EC 6.3.1.5). Genes: nadE (PP2015_42, A0A0S2JWZ7)
  deamido-NAD(+) + NH4(+) + ATP = AMP + diphosphate + NAD(+) + H(+) [RHEA:21188]
